Butanoate metabolism in Tepidiphilus thermophilus JCM 19170
Subsystem of EMBL GEMs Tepidiphilus thermophilus JCM 19170, a genome-scale metabolic model of Tepidiphilus thermophilus JCM 19170. It holds 5 reactions and 4 genes.
The model file names no subsystems; reactions are grouped by the subsystem or pathway that their identifiers have in BiGG, VMH, KEGG or MetaCyc, so a group may be only a fragment of its pathway.

reaction | equation | compartment | EC | gene rule | PMID
Acetoin dehydrogenase | NAD+ + R Acetoin => H+ + NADH + Diacetyl | cytosol | 1.1.1.303 | WP_055423298.1 | -
Acetoin dehydrogenase | NADP+ + R Acetoin => H+ + NADPH + Diacetyl | cytosol | - | WP_055423298.1 | -
Butyrate kinase | ATP + Butyrate (n-C4:0) => ADP + Butanoyl phosphate | cytosol | 2.7.2.7 | - | -
Phosphate butyryltransferase | Butanoyl-CoA + Phosphate <=> CoA + Butanoyl phosphate | cytosol | 2.3.1.19 | WP_055422485.1 | -
HCO3 equilibration reaction | CO2 + H2O <=> H+ + Bicarbonate | cytosol | 4.2.1.1 | WP_055423132.1 or WP_055423880.1 (can also be spontaneous) | -